Pathway: O-Antigen repeat unit biosynthesis - Exiguobacterium profundum
KEGG pathway epf00542
Organism: Exiguobacterium profundum (Prokaryotes > Bacteria > Bacilli > Exiguobacterium)
Derived from the reference map by orthology, which does not show that the pathway is active here.
Class: Metabolism > Glycan biosynthesis and metabolism

O-antigen is a repetitive glycan polymer synthesized as the most variable part in the lipopolysaccharide (LPS) biosynthesis (map00541). Structural diversity of O-antigen repeat units results from genetic diversity as summarized here for completely sequenced Escherichia coli genomes, many of which are for pathogenic strains.

Genes
  OE059_03940: undecaprenyl/decaprenyl-phosphate alpha-N-acetylglucosaminyl 1-phosphate transferase [K02851; EC 2.7.8.33, 2.7.8.35]
